Adenosylcobalamin biosynthesis in Nitrospirillum iridis

Class: Cofactor biosynthesis. Proteins placed by automatic annotation (unreviewed entries).

Sub-pathway: cob(II)yrinate a,c-diamide from sirohydrochlorin (anaerobic route)
Step 6 of 10: cobalt-precorrin-5B (C(1))-methyltransferase (EC 2.1.1.195). Genes: cbiD (FHS74_004370, A0A7X0B3Z4)
  Co-precorrin-5B + S-adenosyl-L-methionine = Co-precorrin-6A + S-adenosyl-L-homocysteine [RHEA:26285]
Step 10 of 10: cobyrinate a,c-diamide synthase (glutamine-hydrolyzing) (EC 6.3.5.11). Genes: cbiA (FHS74_004368, A0A7X0B105)
  cob(II)yrinate + 2 L-glutamine + 2 ATP + 2 H2O = cob(II)yrinate a,c diamide + 2 L-glutamate + 2 ADP + 2 phosphate + 2 H(+) [RHEA:26289]

Sub-pathway: adenosylcobalamin from cob(II)yrinate a,c-diamide
Step 2 of 7: corrinoid adenosyltransferase (EC 2.5.1.17). Genes: FHS74_004666 (A0A7X0EEP2)
  2 cob(II)yrinate a,c diamide + reduced [electron-transfer flavoprotein] + 2 ATP = 2 adenosylcob(III)yrinate a,c-diamide + 2 triphosphate + oxidized [electron-transfer flavoprotein] + 3 H(+) [RHEA:11528]
  2 cob(II)alamin + reduced [electron-transfer flavoprotein] + 2 ATP = 2 adenosylcob(III)alamin + 2 triphosphate + oxidized [electron-transfer flavoprotein] + 3 H(+) [RHEA:28671]
Step 2 of 7: corrinoid adenosyltransferase (EC 2.5.1.17). Genes: FHS74_005013 (A0A7X0B586)
  2 cob(II)alamin + reduced [electron-transfer flavoprotein] + 2 ATP = 2 adenosylcob(III)alamin + 2 triphosphate + oxidized [electron-transfer flavoprotein] + 3 H(+) [RHEA:28671]
  2 cob(II)yrinate a,c diamide + reduced [electron-transfer flavoprotein] + 2 ATP = 2 adenosylcob(III)yrinate a,c-diamide + 2 triphosphate + oxidized [electron-transfer flavoprotein] + 3 H(+) [RHEA:11528]
Step 5 of 7: adenosylcobinamide-phosphate guanylyltransferase (EC 2.7.7.62); adenosylcobinamide kinase (EC 2.7.1.156). Genes: FHS74_005014 (A0A7X0B4A6)
  adenosylcob(III)inamide phosphate + GTP + H(+) = adenosylcob(III)inamide-GDP + diphosphate [RHEA:22712]
  adenosylcob(III)inamide + ATP = adenosylcob(III)inamide phosphate + ADP + H(+) [RHEA:15769]
  adenosylcob(III)inamide + GTP = adenosylcob(III)inamide phosphate + GDP + H(+) [RHEA:15765]
Step 7 of 7: adenosylcobinamide-GDP ribazoletransferase (EC 2.7.8.26). Genes: cobS (FHS74_000174, A0A7X0AUP2)
  alpha-ribazole 5'-phosphate + adenosylcob(III)inamide-GDP = adenosylcob(III)alamin 5'-phosphate + GMP + H(+) [RHEA:23560]
  alpha-ribazole + adenosylcob(III)inamide-GDP = adenosylcob(III)alamin + GMP + H(+) [RHEA:16049]

Not placed at a step:
Member: threonine-phosphate decarboxylase (EC 4.1.1.81). Genes: FHS74_005009 (A0A7X0B2C3)
  O-phospho-L-threonine + H(+) = (R)-1-aminopropan-2-yl phosphate + CO2 [RHEA:11492]
Other members. Genes: FHS74_004626 (A0A7X0B1H3), cobQ (FHS74_005012, A0A7X0B299), FHS74_004371 (A0A7X0B317), cobD (FHS74_005010, A0A7X0B4R3), FHS74_004373 (A0A7X0EEE0), FHS74_004374 (A0A7X0EEE8), FHS74_004376 (A0A7X0EF99), FHS74_004377 (A0A7X0EG64), FHS74_004375 (A0A7X0EGN8)
